AGORA2 Vibrio fluvialis PG41: Biotin metabolism
Organism: Vibrio fluvialis PG41
8 reactions and 9 genes.

1. 8-amino-7-oxononanoate synthase, EC 2.3.1.47
   L-alanine + H+ + Pimeloyl-CoA ⇌ 8-Amino-7-oxononanoate + CO2 + CoA  (cytosol)
   Genes: g.210314.CDS.2559 or g.210314.CDS.1943
   MetaNetX MNXR733

2. adenosylmethionine-8-amino-7-oxononanoate transaminase, EC 2.6.1.62
   8-Amino-7-oxononanoate + S-Adenosyl-L-methionine ⇌ S-Adenosyl-4-methylthio-2-oxobutanoate + 7,8-Diaminononanoate  (cytosol)
   Genes: g.210314.CDS.2608
   MetaNetX MNXR700

3. dethiobiotin synthase, EC 6.3.3.3
   ATP + CO2 + 7,8-Diaminononanoate → ADP + Dethiobiotin + 3 H+ + phosphate  (cytosol)
   Genes: g.210314.CDS.2871
   MetaNetX MNXR1455

4. Biotin synthase, EC 2.8.1.6
   S-Adenosyl-L-methionine + Dethiobiotin + Sulfur → Biotin + 5-Deoxyadenosine + H+ + L-methionine  (cytosol)
   Genes: g.210314.CDS.2697
   MetaNetX MNXR81823

5. Biotin sulfoxide reductase, EC 1.-.-.-
   d-biotin d-sulfoxide + H+ + NADH → Biotin + H2O + NAD+  (cytosol)
   Genes: g.210314.CDS.456
   MetaNetX MNXR26767

6. Biotin sulfoxide reductase, EC 1.-.-.-
   d-biotin d-sulfoxide + H+ + NADPH → Biotin + H2O + NADP+  (cytosol)
   Genes: g.210314.CDS.456
   MetaNetX MNXR26768

7. biotin-carboxyl-carrier-protein:carbon-dioxide ligase (ADP-forming)
   Holocarboxylase (biotin covalent bound to Lys residue of apoC) + ATP + Bicarbonate → ADP + Carboxybiotin-carboxyl-carrier protein + H+ + phosphate  (cytosol)
   Genes: (g.210314.CDS.4605) and (g.210314.CDS.4500)

8. Biotinidase (Biotin), EC 3.5.1.12
   Biocytin + H2O → Biotin + L-lysine  (cytosol)
   Genes: g.210314.CDS.1439
   MetaNetX MNXR96331